GMP biosynthesis via salvage pathway in Hafnia alvei FB1

Class: Purine metabolism. Proteins placed by automatic annotation (unreviewed entries).

Sub-pathway: GMP from guanine
Step 1 of 1: hypoxanthine phosphoribosyltransferase (EC 2.4.2.8); xanthine phosphoribosyltransferase (EC 2.4.2.22). Genes: gpt (AT03_17180, A0A097R5G1)
  GMP + diphosphate = guanine + 5-phospho-alpha-D-ribose 1-diphosphate [RHEA:25424]
  IMP + diphosphate = hypoxanthine + 5-phospho-alpha-D-ribose 1-diphosphate [RHEA:17973]
  XMP + diphosphate = xanthine + 5-phospho-alpha-D-ribose 1-diphosphate [RHEA:10800]

Not placed at a step:
Member: inosine kinase (EC 2.7.1.73). Genes: gsk (AT03_16390, A0A097R510)
  guanosine + ATP = GMP + ADP + H(+) [RHEA:27710]
  inosine + ATP = IMP + ADP + H(+) [RHEA:21140]
